# ATP-dependent chromatin remodeling - Postia placenta
KEGG pathway ppl03082
Organism: Postia placenta (Eukaryotes > Fungi > Basidiomycetes > Agaricomycetes)
Derived from the reference map by orthology, which does not show that the pathway is active here.
Only part of this genome's gene assignments is listed here.
Class: Genetic Information Processing > Chromosome

Genes:
- POSPLDRAFT_102659: predicted protein [K05610; EC 3.4.19.12]
- POSPLDRAFT_89580: predicted protein [K06067; EC 3.5.1.98]
- POSPLDRAFT_95601: predicted protein [K11338; EC 5.6.2.3]
